L-cysteine biosynthesis in Trichinella nelsoni

Class: Amino-acid biosynthesis. Proteins placed by automatic annotation (unreviewed entries).

Sub-pathway: L-cysteine from L-homocysteine and L-serine
Step 1 of 2: cystathionine beta-synthase (EC 4.2.1.22). Genes: Cbs (T07_13367, A0A0V0S545)
  L-homocysteine + L-serine = L,L-cystathionine + H2O [RHEA:10112]

Not placed at a step:
Other members. Genes: cth-2 (T07_12676, A0A0V0SKR7)
